Pseudomonas sp. R32

Carbohydrate-active enzymes of this genome, by CAZy family (locus or protein name [GenBank protein]).
Taxonomy ID: 1573704
Lineage: cellular organisms; Bacteria; Pseudomonadati; Pseudomonadota; Gammaproteobacteria; Pseudomonadales; Pseudomonadaceae; Pseudomonas; unclassified Pseudomonas
Glycoside Hydrolases (GH) in 28 proteins; GlycosylTransferases (GT) in 39 proteins; Polysaccharide Lyases (PL) in 3 proteins; Carbohydrate Esterases (CE) in 3 proteins; Auxiliary Activitys (AA) in 1 proteins; Carbohydrate-Binding Modules (CBM) in 9 proteins

GH3
  PspR32_17505 [QHF29504.1]
  PspR32_20670 [QHF30078.1]
GH13
  PspR32_14940 [QHF29031.1]
  PspR32_14975 [QHF29038.1]
  PspR32_14970 [QHF29037.1]
GH17
  PspR32_19060 [QHF29785.1]
GH17+GT2
  PspR32_05795 [QHF27334.1]
GH18+CBM12
  PspR32_13470 [QHF28755.1]
GH19
  PspR32_06105 [QHF27395.1]
  PspR32_12590 [QHF28596.1]
GH23
  PspR32_17205 [QHF29446.1]
  PspR32_05280 [QHF27233.1]
  PspR32_17580 [QHF29518.1]
GH23+CBM50+CBM50
  PspR32_08720 [QHF27879.1]
GH32
  PspR32_11440 [QHF28381.1]
GH50
  PspR32_19960 [QHF29945.1]
GH73
  PspR32_07480 [QHF27652.1]
GH77
  PspR32_14935 [QHF29030.1]
GH102
  PspR32_02025 [QHF26620.1]
GH103
  PspR32_22730 [QHF30454.1]
  PspR32_22695 [QHF30447.1]
GH186
  PspR32_01745 [QHF31117.1]
GHnc
  PspR32_21835 [QHF30297.1]
  PspR32_18290 [QHF29645.1]
  PspR32_22725 [QHF30453.1]
GT2
  PspR32_21500 [QHF30237.1]
  PspR32_13995 [QHF28859.1]
  PspR32_14000 [QHF28860.1]
  PspR32_20280 [QHF30006.1]
  PspR32_01490 [QHF26518.1]
  PspR32_07500 [QHF27656.1]
  PspR32_11330 [QHF31188.1]
  PspR32_01750 [QHF26568.1]
  PspR32_18860 [QHF31260.1]
GT2+GT2
  PspR32_07390 [QHF27637.1]
GT2+GT2+GT4
  PspR32_07495 [QHF27655.1]
GT4
  PspR32_03980 [QHF26986.1]
  PspR32_15195 [QHF29079.1]
  PspR32_23975 [QHF30681.1]
  PspR32_02195 [QHF26652.1]
  PspR32_20890 [QHF30119.1]
  PspR32_13985 [QHF28857.1]
  PspR32_17615 [QHF29525.1]
  PspR32_02170 [QHF26647.1]
GT5
  PspR32_14925 [QHF29028.1]
GT9
  PspR32_23980 [QHF30682.1]
  PspR32_23985 [QHF30683.1]
GT19
  PspR32_05910 [QHF27357.1]
GT28
  PspR32_21220 [QHF30184.1]
GT30
  PspR32_02245 [QHF26661.1]
GT35
  PspR32_01665 [QHF26552.1]
GT51
  PspR32_01345 [QHF26491.1]
  PspR32_02920 [QHF31128.1]
  PspR32_22155 [QHF30346.1]
  PspR32_01230 [QHF31113.1]
GT104
  PspR32_18565 [QHF29693.1]
GT119
  PspR32_21225 [QHF30185.1]
  PspR32_22735 [QHF30455.1]
GT121
  PspR32_18850 [QHF29747.1]
  PspR32_13990 [QHF28858.1]
GTnc
  PspR32_02185 [QHF26650.1]
  PspR32_11800 [QHF28451.1]
PL5
  PspR32_11290 [QHF28355.1]
  PspR32_21530 (AlgL) [QHF30242.1]
PL7
  PspR32_09875 [QHF28089.1]
CE4
  PspR32_07970 [QHF27744.1]
CE9
  PspR32_05315 [QHF27240.1]
CE11
  PspR32_21190 [QHF30178.1]
AA10
  PspR32_06745 [QHF27514.1]
CBM48+GH13
  PspR32_14965 [QHF29036.1]
  PspR32_14950 [QHF29033.1]
  PspR32_14930 [QHF29029.1]
CBM50
  PspR32_05995 [QHF27374.1]
  PspR32_02385 [QHF26688.1]
  PspR32_06375 [QHF27444.1]
  PspR32_24705 [QHF30820.1]